Ace
Organism: Mus musculus (translated from human by orthology)
Identifier: P09470
Protein name: Angiotensin-converting enzyme

Regulation collected from pathway and interaction resources:
- Csnk2a1 (Casein kinase II subunit alpha) activates Ace [Kinexus, PhosphoSite, SIGNOR, iPTMnet, phosphoELM; PMID 14615289, 12386153, 15569856, 16186248, 16476786, 21901117]
- Myc (Myc proto-oncogene protein) inhibits Ace [SPIKE; PMID 17093053]
- Egr1 (Early growth response protein 1) induces transcription of Ace [ExTRI, HOCOMOCO, PAZAR, RegNetwork, TFactS, TRED, TRRUST, DoRothEA confidence A; PMID 11713104, 12433834, 14679188, 18577431, 9737980]
- Ar (Androgen receptor) regulates transcription of Ace [HTRIdb; PMID 20610535]
- Crem (cAMP-responsive element modulator) induces transcription of Ace [ExTRI, TRRUST, DoRothEA confidence D; PMID 8901568]
- Ets1 (Protein C-ets-1) induces transcription of Ace [ExTRI, NTNU.Curated; PMID 18577431]
- Hif1a (Hypoxia-inducible factor 1-alpha) induces transcription of Ace [ExTRI, Pavlidis2021, TRRUST, DoRothEA confidence D; PMID 19592460]
- Myc (Myc proto-oncogene protein) induces transcription of Ace [DoRothEA-A, HTRI, HTRIdb, RegNetwork, TRED, DoRothEA confidence A; PMID 12695333]
- Pou4f2 (POU domain, class 4, transcription factor 2) induces transcription of Ace [GOA; PMID 26670484]
- Sp3 (Transcription factor Sp3) induces transcription of Ace [ExTRI, TRRUST, DoRothEA confidence D; PMID 14679188]
- Transcription factors without a cited paper, each regulates transcription of Ace: Cebpa [PAZAR, RegNetwork, TRED, DoRothEA confidence A]
- Phosphorylation at Ser1305 by Csnk2a1 [KEA, PhosphoSite, SIGNOR, phosphoELM; PMID 14615289, 12386153]
- Binding partners, no direction known: Eif4g2 [CA1, Cui2007, Wang; PMID 10944120]